Dimethylallyl diphosphate biosynthesis in Oncorhynchus tshawytscha

Class: Isoprenoid biosynthesis. Proteins placed by automatic annotation (unreviewed entries).

Sub-pathway: dimethylallyl diphosphate from isopentenyl diphosphate
Step 1 of 1: isopentenyl-diphosphate Delta-isomerase (EC 5.3.3.2). Genes: IDI1 (A0A8C8FTI7)
  isopentenyl diphosphate = dimethylallyl diphosphate [RHEA:23284]
